Phosphatidylglycerol biosynthesis in Legionella tucsonensis

Class: Phospholipid metabolism. Proteins placed by automatic annotation (unreviewed entries).

Sub-pathway: phosphatidylglycerol from CDP-diacylglycerol
Step 2 of 2: phosphatidylglycerophosphatase (EC 3.1.3.27). Genes: pgpA (Ltuc_0595, A0A0W0ZU97)
  a 1,2-diacyl-sn-glycero-3-phospho-(1'-sn-glycero-3'-phosphate) + H2O = a 1,2-diacyl-sn-glycero-3-phospho-(1'-sn-glycerol) + phosphate [RHEA:33751]
